L-proline biosynthesis in Mycolicibacterium hippocampi

Class: Amino-acid biosynthesis. Proteins placed by automatic annotation (unreviewed entries).

Sub-pathway: L-glutamate 5-semialdehyde from L-glutamate
Step 1 of 2: glutamate 5-kinase (EC 2.7.2.11). Genes: proB (MHIP_46120, A0A7I9ZTF7), proB (HLY00_4584, A0A850PD81)
  L-glutamate + ATP = L-glutamyl 5-phosphate + ADP [RHEA:14877]
Step 2 of 2: glutamate-5-semialdehyde dehydrogenase (EC 1.2.1.41). Genes: proA (MHIP_46060, A0A7I9ZTL0), proA (HLY00_4575, A0A850PEH4)
  L-glutamate 5-semialdehyde + phosphate + NADP(+) = L-glutamyl 5-phosphate + NADPH + H(+) [RHEA:19541]

Sub-pathway: L-proline from L-glutamate 5-semialdehyde
Step 1 of 1: pyrroline-5-carboxylate reductase (EC 1.5.1.2). Genes: proC (HLY00_5171, A0A850PYW0)
  L-proline + NAD(+) = (S)-1-pyrroline-5-carboxylate + NADH + 2 H(+) [RHEA:14105]
  L-proline + NADP(+) = (S)-1-pyrroline-5-carboxylate + NADPH + 2 H(+) [RHEA:14109]
Step 1 of 1: pyrroline-5-carboxylate reductase (EC 1.5.1.2). Genes: proC (MHIP_17250, A0A7I9ZJQ0)
  L-proline + NADP(+) = (S)-1-pyrroline-5-carboxylate + NADPH + 2 H(+) [RHEA:14109]
  L-proline + NAD(+) = (S)-1-pyrroline-5-carboxylate + NADH + 2 H(+) [RHEA:14105]

Not placed at a step:
Other members. Genes: rocD (MHIP_20750, A0A7I9ZKN4), HLY00_5332 (A0A850PS19)
